Pathway: Ubiquinone and other terpenoid-quinone biosynthesis - Limosilactobacillus vaginalis
KEGG pathway lva00130
Organism: Limosilactobacillus vaginalis (Prokaryotes > Bacteria > Bacilli > Limosilactobacillus)
Projected from a reference pathway through KEGG orthologs, so not all of it need apply to this organism.
Class: Metabolism > Metabolism of cofactors and vitamins

Ubiquinone (UQ), also called coenzyme Q, and plastoquinone (PQ) are electron carriers in oxidative phosphorylation and photosynthesis, respectively. The quinoid nucleus of ubiquinone is derived from the shikimate pathway; 4-hydroxybenzoate is directly formed from chorismate in bacteria, while it can be formed from either chorismate or tyrosine in yeast. The following biosynthesis of terpenoid moiety involves reactions of prenylation, decarboxylation, and three hydroxylations alternating with three methylations. The order of these reactions are somewhat different between bacteria and yeast. Phylloquinone (vitamin K1), menaquinone (vitamin K2), and tocopherol (vitamin E) are fat-soluble vitamins. Phylloquinone is a compound present in all photosynthetic plants serving as a cofactor for photosystem I-mediated electron transport. Menaquinone is an obligatory component of the electron-transfer pathway in bacteria.

## Menaquinone biosynthesis, chorismate (+ polyprenyl-PP) => menaquinol (module M00116, partly present)
1) Chorismate <=> Isochorismate. Reaction R01717. No gene is listed for this step.
2) Isochorismate => 2-Succinyl-5-enolpyruvyl-6-hydroxy-3-cyclohexene-1-carboxylate. Reaction R08165. No gene is listed for this step.
3) 2-Succinyl-5-enolpyruvyl-6-hydroxy-3-cyclohexene-1-carboxylate => (1R,6R)-6-Hydroxy-2-succinylcyclohexa-2,4-diene-1-carboxylate. Reaction R08166. No gene is listed for this step.
4) (1R,6R)-6-Hydroxy-2-succinylcyclohexa-2,4-diene-1-carboxylate => 2-Succinylbenzoate. 2-Succinylbenzoate + H2O <=> (1R,6R)-6-Hydroxy-2-succinylcyclohexa-2,4-diene-1-carboxylate (R04031, EC 4.2.1.113). Catalysed by o-succinylbenzoate synthase: menC (LV515_01635).
5) 2-Succinylbenzoate => 2-Succinylbenzoyl-CoA. ATP + 2-Succinylbenzoate + CoA <=> AMP + Diphosphate + 2-Succinylbenzoyl-CoA (R04030, EC 6.2.1.26). Catalysed by o-succinylbenzoate---CoA ligase: menE (LV515_00715).
6) 2-Succinylbenzoyl-CoA <=> 1,4-Dihydroxy-2-naphthoyl-CoA. 2-Succinylbenzoyl-CoA <=> 1,4-Dihydroxy-2-naphthoyl-CoA + H2O (R07263, EC 4.1.3.36). Catalysed by naphthoate synthase: menB (LV515_00710).
7) 1,4-Dihydroxy-2-naphthoyl-CoA => 1,4-Dihydroxy-2-naphthoate. 1,4-Dihydroxy-2-naphthoyl-CoA + H2O <=> 1,4-Dihydroxy-2-naphthoate + CoA (R07262, EC 3.1.2.28). Catalysed by 1,4-dihydroxy-2-naphthoyl-CoA hydrolase: LV515_00705.
8) 1,4-Dihydroxy-2-naphthoate + all-trans-Polyprenyl diphosphate => Demethylmenaquinol. all-trans-Polyprenyl diphosphate + 1,4-Dihydroxy-2-naphthoate <=> Demethylmenaquinol + Diphosphate + CO2 (R10757, EC 2.5.1.74). Catalysed by 1,4-dihydroxy-2-naphthoate polyprenyltransferase: LV515_05140.
9) Demethylmenaquinol => Menaquinol. Demethylmenaquinol + S-Adenosyl-L-methionine <=> Menaquinol + S-Adenosyl-L-homocysteine (R09736, EC 2.1.1.163). Catalysed by demethylmenaquinone methyltransferase / 2-methoxy-6-polyprenyl-1,4-benzoquinol methylase: ubiE (LV515_05135).

## Further reactions
  2-Methoxy-6-all-trans-polyprenyl-1,4-benzoquinol => 5-Methoxy-2-methyl-3-(all-trans-polyprenyl)benzene-1,4-diol. S-Adenosyl-L-methionine + 2-Methoxy-6-all-trans-polyprenyl-1,4-benzoquinol <=> S-Adenosyl-L-homocysteine + 5-Methoxy-2-methyl-3-(all-trans-polyprenyl)benzene-1,4-diol (R09737, EC 2.1.1.201). Catalysed by demethylmenaquinone methyltransferase / 2-methoxy-6-polyprenyl-1,4-benzoquinol methylase: ubiE.
  Phylloquinone => Phylloquinol. Phylloquinone + NADH + H+ <=> Phylloquinol + NAD+ (R03816, EC 1.6.5.2). Catalysed by NAD(P)H dehydrogenase (quinone): LV515_09160.
  Menaquinone => Menaquinol. Menaquinone + H+ + NADH <=> Menaquinol + NAD+ (R02964, EC 1.6.5.2). Catalysed by NAD(P)H dehydrogenase (quinone): LV515_09160.
  2-Polyprenyl-6-methoxy-1,4-benzoquinone + S-Adenosyl-L-methionine <=> 2-Polyprenyl-3-methyl-6-methoxy-1,4-benzoquinone + S-Adenosyl-L-homocysteine (R08774). Catalysed by demethylmenaquinone methyltransferase / 2-methoxy-6-polyprenyl-1,4-benzoquinol methylase: ubiE.
